Lactose degradation in Enterococcus columbae DSM 7374 = ATCC 51263

Class: Carbohydrate metabolism. Proteins placed by automatic annotation (unreviewed entries).

Sub-pathway: D-galactose 6-phosphate and beta-D-glucose from lactose 6-phosphate
Step 1 of 1: 6-phospho-beta-galactosidase (EC 3.2.1.85). Genes: I568_02011 (S1NJD9)
  a 6-phospho-beta-D-galactoside + H2O = D-galactose 6-phosphate + an alcohol [RHEA:24568]
